Pathway: Sulfur metabolism - Dehalogenimonas etheniformans
KEGG pathway deth00920
Organism: Dehalogenimonas etheniformans (Prokaryotes > Bacteria > Chloroflexota > Dehalogenimonas)
The steps and any description are KEGG's general ones. This genome's genes are matched to them by orthology.
Only part of this genome's gene assignments is listed here.
Class: Metabolism > Energy metabolism

Cysteine biosynthesis, serine => cysteine (module M00021, complete in this genome):
1. L-Serine => O-Acetyl-L-serine. L-Serine + Acetyl-CoA <=> O-Acetyl-L-serine + CoA (R00586, EC 2.3.1.30). Catalysed by serine O-acetyltransferase: cysE (HX448_08725).
2. O-Acetyl-L-serine + Hydrogen sulfide => L-Cysteine. O-Acetyl-L-serine + Hydrogen sulfide <=> L-Cysteine + Acetate (R00897, EC 2.5.1.47). Catalysed by cysteine synthase: cysK (HX448_08670), cysK (HX448_09970).

Further reactions:
Thiosulfate => Sulfate. Thiosulfate + 5 H2O + 8 Ferricytochrome c <=> 2 Sulfate + 8 Ferrocytochrome c + 10 H+ (R10151). Catalysed by S-disulfanyl-L-cysteine oxidoreductase SoxD: HX448_03630.
L-Homoserine => O-Succinyl-L-homoserine. Succinyl-CoA + L-Homoserine <=> CoA + O-Succinyl-L-homoserine (R01777, EC 2.3.1.46). Catalysed by homoserine O-acetyltransferase/O-succinyltransferase: HX448_09980.

Modules complete in this genome:
Cysteine biosynthesis, serine => cysteine (M00021)
